Organism: Massilia antarctica P8398, genome GCF_015689335.1 (Betaproteobacteria); 13 of 18 orthologous groups of one pathway present.

- Glk, Glucokinase (COG0837; EC 2.7.1.2): IV454_RS01775 (WP_206089932.1, 614 aa), IV454_RS01825 (WP_206089944.1, 617 aa), IV454_RS13680 (WP_206091891.1, 356 aa), IV454_RS14835 (WP_206092062.1, 341 aa)
- Pgi, Glucose-6-phosphate isomerase (COG0166; EC 5.3.1.9): IV454_RS15490 (WP_206092158.1, 547 aa)
- OxdD, Oxalate decarboxylase/archaeal phosphoglucose isomerase (COG2140; EC 5.3.1.9): IV454_RS17605 (WP_206087138.1, 254 aa)
- PfkA, 6-phosphofructokinase, ATP- or PPi-dependent (COG0205; EC 2.7.1.11;EC 2.7.1.90): IV454_RS04525 (WP_206090498.1, 405 aa)
- RbsK, 6-phosphofructokinase, ribokinase family (COG0524; EC 2.7.1.11): IV454_RS03230 (WP_206090279.1, 312 aa), IV454_RS05045 (WP_206090584.1, 305 aa), IV454_RS05480 (WP_229522075.1, 307 aa), IV454_RS05490 (WP_229522076.1, 317 aa), IV454_RS14295 (WP_206091979.1, 381 aa), IV454_RS21165 (WP_206087693.1, 318 aa)
- Fba, Fructose bisphosphate aldolase, class II (COG0191; EC 4.1.2.13): IV454_RS04315 (WP_206090474.1, 354 aa)
- FbaB, Fructose bisphosphate aldolase, class IA (COG1830; EC 4.1.2.13): IV454_RS17585 (WP_181002754.1, 261 aa)
- TpiA, Triosephosphate isomerase (COG0149; EC 5.3.1.1): IV454_RS30705 (WP_206089379.1, 248 aa)
- GapA, Glyceraldehyde-3-phosphate dehydrogenase (COG0057; EC 1.2.1.12): IV454_RS14740 (WP_054266600.1, 336 aa)
- Pgk, 3-phosphoglycerate kinase (COG0126; EC 2.7.2.3): IV454_RS04325 (WP_206090475.1, 404 aa)
- GpmA, Phosphoglycerate mutase, BPG-dependent (COG0588; EC 5.4.2.11): IV454_RS09425 (WP_206091269.1, 248 aa)
- Eno, Enolase (COG0148; EC 4.2.1.11): IV454_RS00250 (WP_054264060.1, 427 aa)
- PykF, Pyruvate kinase (COG0469; EC 2.7.1.40): IV454_RS04320 (WP_054268280.1, 482 aa)
Not found in this genome: Hxk (COG5026), Pfk2 (COG4809), Fba1 (COG3588), GpmI (COG0696), ApgM (COG3635)

Pathway or system: Glycolysis.
